CTP biosynthesis via de novo pathway in Veillonella seminalis ACS-216-V-Col6b

Class: Pyrimidine metabolism. Proteins placed by automatic annotation (unreviewed entries).

Sub-pathway: UDP from UMP (UMPK route)
Step 1 of 1: UMP kinase (EC 2.7.4.22). Genes: pyrH (HMPREF9282_01784, K9D310)
  UMP + ATP = UDP + ADP [RHEA:24400]

Sub-pathway: CTP from UDP
Step 2 of 2: CTP synthase (glutamine hydrolyzing) (EC 6.3.4.2). Genes: pyrG (HMPREF9282_00458, K9D606)
  UTP + L-glutamine + ATP + H2O = CTP + L-glutamate + ADP + phosphate + 2 H(+) [RHEA:26426]
  UTP + NH4(+) + ATP = CTP + ADP + phosphate + 2 H(+) [RHEA:16597]
  L-glutamine + H2O = L-glutamate + NH4(+) [RHEA:15889]
